Pseudomonas fragi D12

Carbohydrate-active enzymes of this genome, by CAZy family (locus or protein name [GenBank protein]).
Taxonomy ID: 296
Lineage: cellular organisms; Bacteria; Pseudomonadati; Pseudomonadota; Gammaproteobacteria; Pseudomonadales; Pseudomonadaceae; Pseudomonas; Pseudomonas chlororaphis group
Glycoside Hydrolases (GH) in 28 proteins; GlycosylTransferases (GT) in 33 proteins; Polysaccharide Lyases (PL) in 1 proteins; Carbohydrate Esterases (CE) in 3 proteins; Auxiliary Activitys (AA) in 1 proteins; Carbohydrate-Binding Modules (CBM) in 7 proteins

GH3
  N7D90_17930 (BglX) [UXL37440.1]
  N7D90_06830 (NagZ) [UXL40859.1]
GH8
  N7D90_11865 (BcsZ) [UXL40798.1]
GH13
  N7D90_04635 (TreC) [UXL39462.1]
GH17
  N7D90_07460 [UXL39990.1]
GH17+GT2
  N7D90_19115 [UXL37653.1]
GH19
  N7D90_14960 [UXL36892.1]
  N7D90_09030 [UXL40279.1]
  N7D90_07950 [UXL40081.1]
GH23
  N7D90_19475 (MltF) [UXL37719.1]
  N7D90_07170 [UXL39933.1]
  N7D90_06765 [UXL39856.1]
GH23+CBM50+CBM50
  N7D90_17285 [UXL37322.1]
GH24
  N7D90_10465 [UXL40537.1]
GH32
  N7D90_12985 [UXL36535.1]
  N7D90_12350 [UXL36419.1]
GH50
  N7D90_05075 [UXL39546.1]
GH73
  N7D90_16385 (FlgJ) [UXL37153.1]
GH77
  N7D90_09145 (MalQ) [UXL40301.1]
GH102
  N7D90_01650 [UXL38906.1]
GH103
  N7D90_02975 [UXL39156.1]
  N7D90_02940 (MltB) [UXL39149.1]
GH186
  N7D90_22860 [UXL38344.1]
GHnc
  N7D90_24510 [UXL41025.1]
  N7D90_06280 (MltG) [UXL39763.1]
  N7D90_02945 [UXL39150.1]
GT2
  N7D90_22570 [UXL38288.1]
  N7D90_22355 [UXL38246.1]
  N7D90_22855 (MdoH) [UXL38343.1]
  N7D90_08150 [UXL40120.1]
  N7D90_11875 (BcsA) [UXL40896.1]
  N7D90_08895 (BcsA) [UXL40255.1]
  N7D90_11470 (ArnC) [UXL40724.1]
  N7D90_10085 [UXL40464.1]
GT4
  N7D90_22375 [UXL38250.1]
  N7D90_22360 [UXL38247.1]
  N7D90_19935 [UXL37805.1]
  N7D90_22425 [UXL38260.1]
  N7D90_08160 [UXL40122.1]
GT5
  N7D90_09150 (GlgA) [UXL40302.1]
GT9
  N7D90_22430 (WaaC) [UXL38261.1]
  N7D90_22435 (WaaF) [UXL38262.1]
GT19
  N7D90_19000 (LpxB) [UXL37632.1]
GT28
  N7D90_04165 (MurG) [UXL39374.1]
GT30
  N7D90_22310 (WaaA) [UXL38237.1]
GT35
  N7D90_23020 [UXL38375.1]
GT51
  N7D90_20575 (MrcB) [UXL37918.1]
  N7D90_22725 [UXL38317.1]
  N7D90_21645 (PbpC) [UXL38112.1]
  N7D90_01395 (MtgA) [UXL41012.1]
GT83
  N7D90_11455 (ArnT) [UXL40721.1]
  N7D90_11595 (ArnT) [UXL40749.1]
GT104
  N7D90_06590 (EarP) [UXL39822.1]
GT119
  N7D90_04160 (FtsW) [UXL40839.1]
  N7D90_02935 (RodA) [UXL40826.1]
GT121
  N7D90_22345 [UXL38244.1]
GTnc
  N7D90_11395 [UXL40711.1]
  N7D90_10115 (PseG) [UXL40470.1]
PL8
  N7D90_05765 [UXL39677.1]
CE4
  N7D90_15705 (PuuE) [UXL37030.1]
CE9
  N7D90_19445 (NagA) [UXL37713.1]
CE11
  N7D90_04195 (LpxC) [UXL39380.1]
AA10+CBM73
  N7D90_13850 (GbpA) [UXL36695.1]
CBM48+GH13
  N7D90_09125 (GlgB) [UXL40297.1]
  N7D90_09135 (GlgX) [UXL40299.1]
CBM50
  N7D90_18915 [UXL37617.1]
  N7D90_23365 (LysM) [UXL38438.1]
  N7D90_22170 [UXL40987.1]